Hydrogen sulfide biosynthesis in Madurella mycetomatis

Class: Sulfur metabolism. Proteins placed by automatic annotation (unreviewed entries).

Sub-pathway: sulfite from sulfate
Step 1 of 3: sulfate adenylyltransferase (EC 2.7.7.4); adenylyl-sulfate kinase (EC 2.7.1.25). Genes: MET3 (MMYC01_200807, A0A175WGJ7)
  sulfate + ATP + H(+) = adenosine 5'-phosphosulfate + diphosphate [RHEA:18133]
  adenosine 5'-phosphosulfate + ATP = 3'-phosphoadenylyl sulfate + ADP + H(+) [RHEA:24152]
